Bacterial cellulose biosynthesis in Hyphomonas pacifica

Class: Glycan metabolism. Proteins placed by automatic annotation (unreviewed entries).

Member: cellulose synthase (UDP-forming) (EC 2.4.1.12). Genes: HY3_04525 (A0A062TUC3)
  [(1->4)-beta-D-glucosyl](n) + UDP-alpha-D-glucose = [(1->4)-beta-D-glucosyl](n+1) + UDP + H(+) [RHEA:19929]
Other members. Genes: HY3_04520 (A0A062TP52)
